Organism: Mucilaginibacter gotjawali. Proteins placed by automatic annotation (unreviewed entries).

Other members. Genes: punA (MgSA37_04139, A0A110B436), FHS11_003294 (A0A839SK64)

Pathway: purine nucleoside salvage (purine metabolism) in Mucilaginibacter gotjawali.
